Valine, leucine and isoleucine biosynthesis - Mesoterricola sediminis
KEGG pathway msea00290
Organism: Mesoterricola sediminis (Prokaryotes > Bacteria > Acidobacteriota > Mesoterricola)
Projected from a reference pathway through KEGG orthologs, so not all of it need apply to this organism.
Class: Metabolism > Amino acid metabolism

Valine/isoleucine biosynthesis, pyruvate => valine / 2-oxobutanoate => isoleucine (module M00019, complete in this genome):
Step 1: Pyruvate => (S)-2-Acetolactate. (S)-2-Acetolactate + CO2 <=> 2 Pyruvate (R00226, EC 2.2.1.6). Catalysed by acetolactate synthase I/II/III large subunit: METESE_01920, ilvB (METESE_34670); acetolactate synthase I/III small subunit: METESE_34680.
Step 2: (S)-2-Acetolactate <=> 3-Hydroxy-3-methyl-2-oxobutanoic acid (R05071, EC 1.1.1.86). Catalysed by ketol-acid reductoisomerase: ilvC (METESE_34690).
Step 3: 3-Hydroxy-3-methyl-2-oxobutanoic acid <=> (R)-2,3-Dihydroxy-3-methylbutanoate. (R)-2,3-Dihydroxy-3-methylbutanoate + NADP+ <=> 3-Hydroxy-3-methyl-2-oxobutanoic acid + NADPH + H+ (R04440, EC 1.1.1.86). Catalysed by ketol-acid reductoisomerase: ilvC.
Alternative to steps 2-3: (S)-2-Acetolactate => (R)-2,3-Dihydroxy-3-methylbutanoate. (R)-2,3-Dihydroxy-3-methylbutanoate + NADP+ <=> (S)-2-Acetolactate + NADPH + H+ (R04439, EC 1.1.1.86). Catalysed by ketol-acid reductoisomerase: ilvC.
Step 4: (R)-2,3-Dihydroxy-3-methylbutanoate => 3-Methyl-2-oxobutanoic acid. (R)-2,3-Dihydroxy-3-methylbutanoate <=> 3-Methyl-2-oxobutanoic acid + H2O (R04441, EC 4.2.1.9). Catalysed by dihydroxy-acid dehydratase: ilvD (METESE_34740).
Step 5: 3-Methyl-2-oxobutanoic acid => L-Valine. L-Valine + 2-Oxoglutarate <=> 3-Methyl-2-oxobutanoic acid + L-Glutamate (R01214, EC 2.6.1.42). Catalysed by branched-chain amino acid aminotransferase: ilvE (METESE_01390).
Step 6: New starting compound: 2-Oxobutanoate => (S)-2-Aceto-2-hydroxybutanoate. Pyruvate + 2-Oxobutanoate <=> (S)-2-Aceto-2-hydroxybutanoate + CO2 (R08648, EC 2.2.1.6). Catalysed by acetolactate synthase I/II/III large subunit: METESE_01920, ilvB; acetolactate synthase I/III small subunit: METESE_34680.
Step 7: (S)-2-Aceto-2-hydroxybutanoate <=> (R)-3-Hydroxy-3-methyl-2-oxopentanoate (R05069, EC 1.1.1.86). Catalysed by ketol-acid reductoisomerase: ilvC.
Step 8: (R)-3-Hydroxy-3-methyl-2-oxopentanoate <=> (R)-2,3-Dihydroxy-3-methylpentanoate. (R)-2,3-Dihydroxy-3-methylpentanoate + NADP+ <=> (R)-3-Hydroxy-3-methyl-2-oxopentanoate + NADPH + H+ (R05068, EC 1.1.1.86). Catalysed by ketol-acid reductoisomerase: ilvC.
Step 9: (R)-2,3-Dihydroxy-3-methylpentanoate => (S)-3-Methyl-2-oxopentanoic acid. (R)-2,3-Dihydroxy-3-methylpentanoate <=> (S)-3-Methyl-2-oxopentanoic acid + H2O (R05070, EC 4.2.1.9). Catalysed by dihydroxy-acid dehydratase: ilvD.
Step 10: (S)-3-Methyl-2-oxopentanoic acid => L-Isoleucine. L-Isoleucine + 2-Oxoglutarate <=> (S)-3-Methyl-2-oxopentanoic acid + L-Glutamate (R02199, EC 2.6.1.42). Catalysed by branched-chain amino acid aminotransferase: ilvE.

Leucine biosynthesis, 2-oxoisovalerate => 2-oxoisocaproate (module M00432, complete in this genome):
Step 1: 3-Methyl-2-oxobutanoic acid + Acetyl-CoA => alpha-Isopropylmalate. alpha-Isopropylmalate + CoA <=> Acetyl-CoA + 3-Methyl-2-oxobutanoic acid + H2O (R01213, EC 2.3.3.13). Catalysed by 2-isopropylmalate synthase: leuA (METESE_34660).
Step 2: alpha-Isopropylmalate <=> (2R,3S)-3-Isopropylmalate. alpha-Isopropylmalate <=> 2-Isopropylmaleate + H2O (R03968, EC 4.2.1.33). Catalysed by 3-isopropylmalate/(R)-2-methylmalate dehydratase large subunit: METESE_02280, leuC_1 (METESE_10180), leuC_2 (METESE_34720); 3-isopropylmalate/(R)-2-methylmalate dehydratase small subunit: METESE_02290, leuD_1 (METESE_10170), leuD_2 (METESE_34710). Then: (2R,3S)-3-Isopropylmalate <=> 2-Isopropylmaleate + H2O (R04001, EC 4.2.1.33). Catalysed by 3-isopropylmalate/(R)-2-methylmalate dehydratase large subunit: METESE_02280, leuC_1, leuC_2; 3-isopropylmalate/(R)-2-methylmalate dehydratase small subunit: METESE_02290, leuD_1, leuD_2.
Step 3: (2R,3S)-3-Isopropylmalate => 4-Methyl-2-oxopentanoate. (2R,3S)-3-Isopropylmalate + NAD+ <=> (2S)-2-Isopropyl-3-oxosuccinate + NADH + H+ (R04426, EC 1.1.1.85). Catalysed by 3-isopropylmalate dehydrogenase: leuB (METESE_34730). Then: 4-Methyl-2-oxopentanoate + CO2 <=> (2S)-2-Isopropyl-3-oxosuccinate (R01652). Non-enzymatic.

Isoleucine biosynthesis, pyruvate => 2-oxobutanoate (module M00535, partly present):
Step 1: Pyruvate => (R)-2-Methylmalate. Reaction R07399. No gene is listed for this step.
Step 2: (R)-2-Methylmalate => 2-Methylmaleate. (R)-2-Methylmalate <=> 2-Methylmaleate + H2O (R03896, EC 4.2.1.35). Catalysed by 3-isopropylmalate/(R)-2-methylmalate dehydratase large subunit: METESE_02280, leuC_1, leuC_2; 3-isopropylmalate/(R)-2-methylmalate dehydratase small subunit: METESE_02290, leuD_1, leuD_2.
Step 3: 2-Methylmaleate => D-erythro-3-Methylmalate. 2-Methylmaleate + H2O <=> D-erythro-3-Methylmalate (R03898, EC 4.2.1.35). Catalysed by 3-isopropylmalate/(R)-2-methylmalate dehydratase large subunit: METESE_02280, leuC_1, leuC_2; 3-isopropylmalate/(R)-2-methylmalate dehydratase small subunit: METESE_02290, leuD_1, leuD_2.
Step 4: D-erythro-3-Methylmalate => 2-Oxobutanoate. 2-Oxobutanoate + CO2 + NADH + H+ <=> D-erythro-3-Methylmalate + NAD+ (R00994, EC 1.1.1.85). Catalysed by 3-isopropylmalate dehydrogenase: leuB.

Further reactions:
L-Threonine => 2-Oxobutanoate. L-Threonine <=> 2-Oxobutanoate + Ammonia (R00996, EC 4.3.1.19). Catalysed by threonine dehydratase: ilvA2 (METESE_30840).
L-Leucine <=> 4-Methyl-2-oxopentanoate. L-Leucine + 2-Oxoglutarate <=> 4-Methyl-2-oxopentanoate + L-Glutamate (R01090, EC 2.6.1.42). Catalysed by branched-chain amino acid aminotransferase: ilvE.

Modules complete in this genome:
Valine/isoleucine biosynthesis, pyruvate => valine / 2-oxobutanoate => isoleucine (M00019)
Isoleucine biosynthesis, threonine => 2-oxobutanoate => isoleucine (M00570)
Leucine biosynthesis, 2-oxoisovalerate => 2-oxoisocaproate (M00432)
